One subsystem of MMR (Mouse-GEM), a genome-scale metabolic model of Mus musculus: 179 reactions and 4 genes.

reaction | equation | compartment | EC | gene rule | PMID
HMR_3537 | cholesterol-ester pool -> 0.0001 cholesterol-ester-10,13,16,19-docosa + 0.0001 cholesterol-ester-10,13,16-docosa + 0.0001 cholesterol-ester-10-hepta + 0.0001 cholesterol-ester-11,14,17-eico + 0.0001 cholesterol-ester-11,14-eicosa + 0.0001 cholesterol-ester-11-docose + 0.0001 cholesterol-ester-11-eico + 0.0001 cholesterol-ester-12,15,18,21-tetracosa + 0.0001 cholesterol-ester-13,16,19-doco + 0.0001 cholesterol-ester-13,16-docosa + 0.0001 cholesterol-ester-13-docose + 0.0001 cholesterol-ester-13-eicose + 0.0001 cholesterol-ester-13-octade + 0.0001 cholesterol-ester-15-tetra + 0.0041 cholesterol-ester-4,7,10,13,16,19-doco + 0.0001 cholesterol-ester-4,7,10,13,16-docosa + 0.0071 cholesterol-ester-5,8,11,14,17-eico + 0.0001 cholesterol-ester-5,8,11-eico + 0.0001 cholesterol-ester-5-tetra + 0.0001 cholesterol-ester-6,9,12,15,18,21-tetra + 0.0001 cholesterol-ester-6,9,12,15,18-tetraco + 0.0001 cholesterol-ester-6,9,12,15-octa + 0.0001 cholesterol-ester-6,9-octa + 0.0001 cholesterol-ester-7,10,13,16,19-docosa + 0.0001 cholesterol-ester-7,10,13,16-docosa + 0.0406 cholesterol-ester-7-hexa + 0.0001 cholesterol-ester-7-octade + 0.0001 cholesterol-ester-7-tetrade + 0.0001 cholesterol-ester-8,11,14,17-eico + 0.0001 cholesterol-ester-8,11-eico + 0.0001 cholesterol-ester-9,12,15,18,21-tetra + 0.0001 cholesterol-ester-9,12,15,18-tetraco + 0.0001 cholesterol-ester-9-eicose + 0.0001 cholesterol-ester-9-heptade + 0.0001 cholesterol-ester-9-octa + 0.0001 cholesterol-ester-9-tetrade + 0.0518 cholesterol-ester-arach + 0.0001 cholesterol-ester-cis-vac + 0.005 cholesterol-ester-dihomo-gamma + 0.0001 cholesterol-ester-docosa + 0.0001 cholesterol-ester-eico + 0.0001 cholesterol-ester-gamma-lin + 0.0001 cholesterol-ester-heneico + 0.0001 cholesterol-ester-hepta + 0.0001 cholesterol-ester-hexacosa + 0.0001 cholesterol-ester-hexecose + 0.0001 cholesterol-ester-laur + 0.5254 cholesterol-ester-lin + 0.0061 cholesterol-ester-linolen + 0.0081 cholesterol-ester-myrist + 0.0001 cholesterol-ester-nanode + 0.1958 cholesterol-ester-ol + 0.138 cholesterol-ester-palm + 0.0001 cholesterol-ester-palmn + 0.0001 cholesterol-ester-penta + 0.0132 cholesterol-ester-stea + 0.0001 cholesterol-ester-tetraco + 0.0001 cholesterol-ester-trico + 0.0001 cholesterol-ester-tridec | lysosome | - | - | -
HMR_3584 | cholesterol-ester-10,13,16,19-docosa + H2O -> 10,13,16,19-docosatetraenoic acid + cholesterol | lysosome | 3.1.1.13 | Cel or Lipa | -
HMR_3596 | cholesterol-ester-10,13,16-docosa + H2O -> 10,13,16-docosatriynoic acid + cholesterol | lysosome | 3.1.1.13 | Cel or Lipa | -
HMR_3549 | cholesterol-ester-10-hepta + H2O -> (10Z)-heptadecenoic acid + cholesterol | lysosome | 3.1.1.13 | Cel or Lipa | -
HMR_3582 | cholesterol-ester-11,14,17-eico + H2O -> (11Z,14Z,17Z)-eicosatrienoic acid + cholesterol | lysosome | 3.1.1.13 | Cel or Lipa | -
HMR_3594 | cholesterol-ester-11,14-eicosa + H2O -> (11Z,14Z)-eicosadienoic acid + cholesterol | lysosome | 3.1.1.13 | Cel or Lipa | -
HMR_3568 | cholesterol-ester-11-docose + H2O -> cholesterol + cis-cetoleic acid | lysosome | 3.1.1.13 | Cel or Lipa | -
HMR_3561 | cholesterol-ester-11-eico + H2O -> cholesterol + cis-gondoic acid | lysosome | 3.1.1.13 | Cel or Lipa | -
HMR_3585 | cholesterol-ester-12,15,18,21-tetracosa + H2O -> 12,15,18,21-tetracosatetraenoic acid + cholesterol | lysosome | 3.1.1.13 | Cel or Lipa | -
HMR_3583 | cholesterol-ester-13,16,19-doco + H2O -> 13,16,19-docosatrienoic acid + cholesterol | lysosome | 3.1.1.13 | Cel or Lipa | -
HMR_3595 | cholesterol-ester-13,16-docosa + H2O -> (13Z,16Z)-docosadienoic acid + cholesterol | lysosome | 3.1.1.13 | Cel or Lipa | -
HMR_3567 | cholesterol-ester-13-docose + H2O -> cholesterol + cis-erucic acid | lysosome | 3.1.1.13 | Cel or Lipa | -
HMR_3560 | cholesterol-ester-13-eicose + H2O -> (13Z)-eicosenoic acid + cholesterol | lysosome | 3.1.1.13 | Cel or Lipa | -
HMR_3553 | cholesterol-ester-13-octade + H2O -> (13Z)-octadecenoic acid + cholesterol | lysosome | 3.1.1.13 | Cel or Lipa | -
HMR_3571 | cholesterol-ester-15-tetra + H2O -> cholesterol + nervonic acid | lysosome | 3.1.1.13 | Cel or Lipa | -
HMR_3581 | cholesterol-ester-4,7,10,13,16,19-doco + H2O -> cholesterol + DHA | lysosome | 3.1.1.13 | Cel or Lipa | -
HMR_3593 | cholesterol-ester-4,7,10,13,16-docosa + H2O -> (4Z,7Z,10Z,13Z,16Z)-DPA + cholesterol | lysosome | 3.1.1.13 | Cel or Lipa | -
HMR_3577 | cholesterol-ester-5,8,11,14,17-eico + H2O -> cholesterol + EPA | lysosome | 3.1.1.13 | Cel or Lipa | -
HMR_3564 | cholesterol-ester-5,8,11-eico + H2O -> cholesterol + mead acid | lysosome | 3.1.1.13 | Cel or Lipa | -
HMR_3543 | cholesterol-ester-5-tetra + H2O -> cholesterol + physeteric acid | lysosome | 3.1.1.13 | Cel or Lipa | -
HMR_3580 | cholesterol-ester-6,9,12,15,18,21-tetra + H2O -> (6Z,9Z,12Z,15Z,18Z,21Z)-THA + cholesterol | lysosome | 3.1.1.13 | Cel or Lipa | -
HMR_3592 | cholesterol-ester-6,9,12,15,18-tetraco + H2O -> (6Z,9Z,12Z,15Z,18Z)-TPA + cholesterol | lysosome | 3.1.1.13 | Cel or Lipa | -
HMR_3575 | cholesterol-ester-6,9,12,15-octa + H2O -> cholesterol + stearidonic acid | lysosome | 3.1.1.13 | Cel or Lipa | -
HMR_3557 | cholesterol-ester-6,9-octa + H2O -> (6Z,9Z)-octadecadienoic acid + cholesterol | lysosome | 3.1.1.13 | Cel or Lipa | -
HMR_3578 | cholesterol-ester-7,10,13,16,19-docosa + H2O -> cholesterol + DPA | lysosome | 3.1.1.13 | Cel or Lipa | -
HMR_3590 | cholesterol-ester-7,10,13,16-docosa + H2O -> adrenic acid + cholesterol | lysosome | 3.1.1.13 | Cel or Lipa | -
HMR_3546 | cholesterol-ester-7-hexa + H2O -> 7-palmitoleic acid + cholesterol | lysosome | 3.1.1.13 | Cel or Lipa | -
HMR_3556 | cholesterol-ester-7-octade + H2O -> (7Z)-octadecenoic acid + cholesterol | lysosome | 3.1.1.13 | Cel or Lipa | -
HMR_3542 | cholesterol-ester-7-tetrade + H2O -> (7Z)-tetradecenoic acid + cholesterol | lysosome | 3.1.1.13 | Cel or Lipa | -
HMR_3576 | cholesterol-ester-8,11,14,17-eico + H2O -> cholesterol + omega-3-arachidonic acid | lysosome | 3.1.1.13 | Cel or Lipa | -
HMR_3563 | cholesterol-ester-8,11-eico + H2O -> 8,11-eicosadienoic acid + cholesterol | lysosome | 3.1.1.13 | Cel or Lipa | -
HMR_3579 | cholesterol-ester-9,12,15,18,21-tetra + H2O -> (9Z,12Z,15Z,18Z,21Z)-TPA + cholesterol | lysosome | 3.1.1.13 | Cel or Lipa | -
HMR_3591 | cholesterol-ester-9,12,15,18-tetraco + H2O -> (9Z,12Z,15Z,18Z)-TTA + cholesterol | lysosome | 3.1.1.13 | Cel or Lipa | -
HMR_3562 | cholesterol-ester-9-eicose + H2O -> 9-eicosenoic acid + cholesterol | lysosome | 3.1.1.13 | Cel or Lipa | -
HMR_3550 | cholesterol-ester-9-heptade + H2O -> 9-heptadecylenic acid + cholesterol | lysosome | 3.1.1.13 | Cel or Lipa | -
HMR_3555 | cholesterol-ester-9-octa + H2O -> cholesterol + elaidate | lysosome | 3.1.1.13 | Cel or Lipa | -
HMR_3541 | cholesterol-ester-9-tetrade + H2O -> (9E)-tetradecenoic acid + cholesterol | lysosome | 3.1.1.13 | Cel or Lipa | -
HMR_3589 | cholesterol-ester-arach + H2O -> arachidonate + cholesterol | lysosome | 3.1.1.13 | Cel or Lipa | -
HMR_3554 | cholesterol-ester-cis-vac + H2O -> cholesterol + cis-vaccenic acid | lysosome | 3.1.1.13 | Cel or Lipa | -
HMR_3588 | cholesterol-ester-dihomo-gamma + H2O -> cholesterol + dihomo-gamma-linolenate | lysosome | 3.1.1.13 | Cel or Lipa | -
HMR_3566 | cholesterol-ester-docosa + H2O -> behenic acid + cholesterol | lysosome | 3.1.1.13 | Cel or Lipa | -
HMR_3559 | cholesterol-ester-eico + H2O -> cholesterol + eicosanoate | lysosome | 3.1.1.13 | Cel or Lipa | -
HMR_3587 | cholesterol-ester-gamma-lin + H2O -> cholesterol + gamma-linolenate | lysosome | 3.1.1.13 | Cel or Lipa | -
HMR_3565 | cholesterol-ester-heneico + H2O -> cholesterol + henicosanoic acid | lysosome | 3.1.1.13 | Cel or Lipa | -
HMR_3548 | cholesterol-ester-hepta + H2O -> cholesterol + margaric acid | lysosome | 3.1.1.13 | Cel or Lipa | -
HMR_3572 | cholesterol-ester-hexacosa + H2O -> cerotic acid + cholesterol | lysosome | 3.1.1.13 | Cel or Lipa | -
HMR_3573 | cholesterol-ester-hexecose + H2O -> cholesterol + ximenic acid | lysosome | 3.1.1.13 | Cel or Lipa | -
HMR_3538 | cholesterol-ester-laur + H2O -> cholesterol + lauric acid | lysosome | 3.1.1.13 | Cel or Lipa | -
HMR_3586 | cholesterol-ester-lin + H2O -> cholesterol + linoleate | lysosome | 3.1.1.13 | Cel or Lipa | -
HMR_3574 | cholesterol-ester-linolen + H2O -> cholesterol + linolenate | lysosome | 3.1.1.13 | Cel or Lipa | -
HMR_3540 | cholesterol-ester-myrist + H2O -> cholesterol + myristic acid | lysosome | 3.1.1.13 | Cel or Lipa | -
HMR_3622 | cholesterol-ester pool <-> 0.0001 cholesterol-ester-10,13,16,19-docosa + 0.0001 cholesterol-ester-10,13,16-docosa + 0.0001 cholesterol-ester-10-hepta + 0.0001 cholesterol-ester-11,14,17-eico + 0.0001 cholesterol-ester-11,14-eicosa + 0.0001 cholesterol-ester-11-docose + 0.0001 cholesterol-ester-11-eico + 0.0001 cholesterol-ester-12,15,18,21-tetracosa + 0.0001 cholesterol-ester-13,16,19-doco + 0.0001 cholesterol-ester-13,16-docosa + 0.0001 cholesterol-ester-13-docose + 0.0001 cholesterol-ester-13-eicose + 0.0001 cholesterol-ester-13-octade + 0.0001 cholesterol-ester-15-tetra + 0.0041 cholesterol-ester-4,7,10,13,16,19-doco + 0.0001 cholesterol-ester-4,7,10,13,16-docosa + 0.0071 cholesterol-ester-5,8,11,14,17-eico + 0.0001 cholesterol-ester-5,8,11-eico + 0.0001 cholesterol-ester-5-tetra + 0.0001 cholesterol-ester-6,9,12,15,18,21-tetra + 0.0001 cholesterol-ester-6,9,12,15,18-tetraco + 0.0001 cholesterol-ester-6,9,12,15-octa + 0.0001 cholesterol-ester-6,9-octa + 0.0001 cholesterol-ester-7,10,13,16,19-docosa + 0.0001 cholesterol-ester-7,10,13,16-docosa + 0.0406 cholesterol-ester-7-hexa + 0.0001 cholesterol-ester-7-octade + 0.0001 cholesterol-ester-7-tetrade + 0.0001 cholesterol-ester-8,11,14,17-eico + 0.0001 cholesterol-ester-8,11-eico + 0.0001 cholesterol-ester-9,12,15,18,21-tetra + 0.0001 cholesterol-ester-9,12,15,18-tetraco + 0.0001 cholesterol-ester-9-eicose + 0.0001 cholesterol-ester-9-heptade + 0.0001 cholesterol-ester-9-octa + 0.0001 cholesterol-ester-9-tetrade + 0.0518 cholesterol-ester-arach + 0.0001 cholesterol-ester-cis-vac + 0.005 cholesterol-ester-dihomo-gamma + 0.0001 cholesterol-ester-docosa + 0.0001 cholesterol-ester-eico + 0.0001 cholesterol-ester-gamma-lin + 0.0001 cholesterol-ester-heneico + 0.0001 cholesterol-ester-hepta + 0.0001 cholesterol-ester-hexacosa + 0.0001 cholesterol-ester-hexecose + 0.0001 cholesterol-ester-laur + 0.5254 cholesterol-ester-lin + 0.0061 cholesterol-ester-linolen + 0.0081 cholesterol-ester-myrist + 0.0001 cholesterol-ester-nanode + 0.1958 cholesterol-ester-ol + 0.138 cholesterol-ester-palm + 0.0001 cholesterol-ester-palmn + 0.0001 cholesterol-ester-penta + 0.0132 cholesterol-ester-stea + 0.0001 cholesterol-ester-tetraco + 0.0001 cholesterol-ester-trico + 0.0001 cholesterol-ester-tridec | endoplasmic reticulum | - | - | -
HMR_3730 | cholesterol-ester-10,13,16,19-docosa + H2O -> 10,13,16,19-docosatetraenoic acid + cholesterol | endoplasmic reticulum | 3.1.1.13 | Cel or Lipa | -
Acyl Coenzyme A:Cholesterol O-Acyltransferase | cholesterol + lauroyl-CoA -> cholesterol-ester-laur + CoA | endoplasmic reticulum | 2.3.1.26 | Soat1 or Soat2 | -
Steryl-Ester Acylhydrolase | cholesterol-ester-laur + H2O -> cholesterol + lauric acid | endoplasmic reticulum | 3.1.1.13 | Cel or Lipa | -
Acyl Coenzyme A:Cholesterol O-Acyltransferase | cholesterol + tridecanoyl-CoA -> cholesterol-ester-tridec + CoA | endoplasmic reticulum | 2.3.1.26 | Soat1 or Soat2 | -
Steryl-Ester Acylhydrolase | cholesterol-ester-tridec + H2O -> cholesterol + tridecylic acid | endoplasmic reticulum | 3.1.1.13 | Cel or Lipa | -
Acyl Coenzyme A:Cholesterol O-Acyltransferase | cholesterol + myristoyl-CoA -> cholesterol-ester-myrist + CoA | endoplasmic reticulum | 2.3.1.26 | Soat1 or Soat2 | -
Steryl-Ester Acylhydrolase | cholesterol-ester-myrist + H2O -> cholesterol + myristic acid | endoplasmic reticulum | 3.1.1.13 | Cel or Lipa | -
Acyl Coenzyme A:Cholesterol O-Acyltransferase | (9E)-tetradecenoyl-CoA + cholesterol -> cholesterol-ester-9-tetrade + CoA | endoplasmic reticulum | 2.3.1.26 | Soat1 or Soat2 | -
Steryl-Ester Acylhydrolase | cholesterol-ester-9-tetrade + H2O -> (9E)-tetradecenoic acid + cholesterol | endoplasmic reticulum | 3.1.1.13 | Cel or Lipa | -
Acyl Coenzyme A:Cholesterol O-Acyltransferase | (7Z)-tetradecenoyl-CoA + cholesterol -> cholesterol-ester-7-tetrade + CoA | endoplasmic reticulum | 2.3.1.26 | Soat1 or Soat2 | -
Steryl-Ester Acylhydrolase | cholesterol-ester-7-tetrade + H2O -> (7Z)-tetradecenoic acid + cholesterol | endoplasmic reticulum | 3.1.1.13 | Cel or Lipa | -
Acyl Coenzyme A:Cholesterol O-Acyltransferase | 5-tetradecenoyl-CoA + cholesterol -> cholesterol-ester-5-tetra + CoA | endoplasmic reticulum | 2.3.1.26 | Soat1 or Soat2 | -
Steryl-Ester Acylhydrolase | cholesterol-ester-5-tetra + H2O -> cholesterol + physeteric acid | endoplasmic reticulum | 3.1.1.13 | Cel or Lipa | -
Acyl Coenzyme A:Cholesterol O-Acyltransferase | cholesterol + pentadecanoyl-CoA -> cholesterol-ester-penta + CoA | endoplasmic reticulum | 2.3.1.26 | Soat1 or Soat2 | -
Steryl-Ester Acylhydrolase | cholesterol-ester-penta + H2O -> cholesterol + pentadecylic acid | endoplasmic reticulum | 3.1.1.13 | Cel or Lipa | -
HMR_3632 | cholesterol + palmitoyl-CoA -> cholesterol-ester-palm + CoA | endoplasmic reticulum | 2.3.1.26 | Soat1 or Soat2 | -
HMR_3691 | cholesterol-ester-palm + H2O -> cholesterol + palmitate | endoplasmic reticulum | 3.1.1.13 | Cel or Lipa | -
Acyl Coenzyme A:Cholesterol O-Acyltransferase | 7-hexadecenoyl-CoA + cholesterol -> cholesterol-ester-7-hexa + CoA | endoplasmic reticulum | 2.3.1.26 | Soat1 or Soat2 | -
Steryl-Ester Acylhydrolase | cholesterol-ester-7-hexa + H2O -> 7-palmitoleic acid + cholesterol | endoplasmic reticulum | 3.1.1.13 | Cel or Lipa | -
HMR_3634 | cholesterol + palmitoleoyl-CoA -> cholesterol-ester-palmn + CoA | endoplasmic reticulum | 2.3.1.26 | Soat1 or Soat2 | -
HMR_3693 | cholesterol-ester-palmn + H2O -> cholesterol + palmitolate | endoplasmic reticulum | 3.1.1.13 | Cel or Lipa | -
Acyl Coenzyme A:Cholesterol O-Acyltransferase | cholesterol + heptadecanoyl-CoA -> cholesterol-ester-hepta + CoA | endoplasmic reticulum | 2.3.1.26 | Soat1 or Soat2 | -
Steryl-Ester Acylhydrolase | cholesterol-ester-hepta + H2O -> cholesterol + margaric acid | endoplasmic reticulum | 3.1.1.13 | Cel or Lipa | -
Acyl Coenzyme A:Cholesterol O-Acyltransferase | (10Z)-heptadecenoyl-CoA + cholesterol -> cholesterol-ester-10-hepta + CoA | endoplasmic reticulum | 2.3.1.26 | Soat1 or Soat2 | -
Steryl-Ester Acylhydrolase | cholesterol-ester-10-hepta + H2O -> (10Z)-heptadecenoic acid + cholesterol | endoplasmic reticulum | 3.1.1.13 | Cel or Lipa | -
Acyl Coenzyme A:Cholesterol O-Acyltransferase | 9-heptadecenoyl-CoA + cholesterol -> cholesterol-ester-9-heptade + CoA | endoplasmic reticulum | 2.3.1.26 | Soat1 or Soat2 | -
Steryl-Ester Acylhydrolase | cholesterol-ester-9-heptade + H2O -> 9-heptadecylenic acid + cholesterol | endoplasmic reticulum | 3.1.1.13 | Cel or Lipa | -
HMR_3638 | cholesterol + stearoyl-CoA -> cholesterol-ester-stea + CoA | endoplasmic reticulum | 2.3.1.26 | Soat1 or Soat2 | -
HMR_3697 | cholesterol-ester-stea + H2O -> cholesterol + stearate | endoplasmic reticulum | 3.1.1.13 | Cel or Lipa | -
Acyl Coenzyme A:Cholesterol O-Acyltransferase | (13Z)-octadecenoyl-CoA + cholesterol -> cholesterol-ester-13-octade + CoA | endoplasmic reticulum | 2.3.1.26 | Soat1 or Soat2 | -
Steryl-Ester Acylhydrolase | cholesterol-ester-13-octade + H2O -> (13Z)-octadecenoic acid + cholesterol | endoplasmic reticulum | 3.1.1.13 | Cel or Lipa | -
Acyl Coenzyme A:Cholesterol O-Acyltransferase | cholesterol + cis-vaccenoyl-CoA -> cholesterol-ester-cis-vac + CoA | endoplasmic reticulum | 2.3.1.26 | Soat1 or Soat2 | -
Steryl-Ester Acylhydrolase | cholesterol-ester-cis-vac + H2O -> cholesterol + cis-vaccenic acid | endoplasmic reticulum | 3.1.1.13 | Cel or Lipa | -
HMR_3641 | cholesterol + oleoyl-CoA -> cholesterol-ester-ol + CoA | endoplasmic reticulum | 2.3.1.26 | Soat1 or Soat2 | -
HMR_3700 | cholesterol-ester-ol + H2O -> cholesterol + oleate | endoplasmic reticulum | 3.1.1.13 | Cel or Lipa | -
Acyl Coenzyme A:Cholesterol O-Acyltransferase | (9E)-octadecenoyl-CoA + cholesterol -> cholesterol-ester-9-octa + CoA | endoplasmic reticulum | 2.3.1.26 | Soat1 or Soat2 | -
Steryl-Ester Acylhydrolase | cholesterol-ester-9-octa + H2O -> cholesterol + elaidate | endoplasmic reticulum | 3.1.1.13 | Cel or Lipa | -
HMR_3643 | (7Z)-octadecenoyl-CoA + cholesterol -> cholesterol-ester-7-octade + CoA | endoplasmic reticulum | 2.3.1.26 | Soat1 or Soat2 | -
HMR_3702 | cholesterol-ester-7-octade + H2O -> (7Z)-octadecenoic acid + cholesterol | endoplasmic reticulum | 3.1.1.13 | Cel or Lipa | -
Acyl Coenzyme A:Cholesterol O-Acyltransferase | (6Z,9Z)-octadecadienoyl-CoA + cholesterol -> cholesterol-ester-6,9-octa + CoA | endoplasmic reticulum | 2.3.1.26 | Soat1 or Soat2 | -
Steryl-Ester Acylhydrolase | cholesterol-ester-6,9-octa + H2O -> (6Z,9Z)-octadecadienoic acid + cholesterol | endoplasmic reticulum | 3.1.1.13 | Cel or Lipa | -
Acyl Coenzyme A:Cholesterol O-Acyltransferase | cholesterol + nonadecanoyl-CoA -> cholesterol-ester-nanode + CoA | endoplasmic reticulum | 2.3.1.26 | Soat1 or Soat2 | -
Steryl-Ester Acylhydrolase | cholesterol-ester-nanode + H2O -> cholesterol + nonadecylic acid | endoplasmic reticulum | 3.1.1.13 | Cel or Lipa | -
Acyl Coenzyme A:Cholesterol O-Acyltransferase | cholesterol + eicosanoyl-CoA -> cholesterol-ester-eico + CoA | endoplasmic reticulum | 2.3.1.26 | Soat1 or Soat2 | -
Steryl-Ester Acylhydrolase | cholesterol-ester-eico + H2O -> cholesterol + eicosanoate | endoplasmic reticulum | 3.1.1.13 | Cel or Lipa | -
Acyl Coenzyme A:Cholesterol O-Acyltransferase | (13Z)-eicosenoyl-CoA + cholesterol -> cholesterol-ester-13-eicose + CoA | endoplasmic reticulum | 2.3.1.26 | Soat1 or Soat2 | -
Steryl-Ester Acylhydrolase | cholesterol-ester-13-eicose + H2O -> (13Z)-eicosenoic acid + cholesterol | endoplasmic reticulum | 3.1.1.13 | Cel or Lipa | -
Acyl Coenzyme A:Cholesterol O-Acyltransferase | (11Z)-eicosenoyl-CoA + cholesterol -> cholesterol-ester-11-eico + CoA | endoplasmic reticulum | 2.3.1.26 | Soat1 or Soat2 | -
Steryl-Ester Acylhydrolase | cholesterol-ester-11-eico + H2O -> cholesterol + cis-gondoic acid | endoplasmic reticulum | 3.1.1.13 | Cel or Lipa | -
Acyl Coenzyme A:Cholesterol O-Acyltransferase | 9-eicosenoyl-CoA + cholesterol -> cholesterol-ester-9-eicose + CoA | endoplasmic reticulum | 2.3.1.26 | Soat1 or Soat2 | -
Steryl-Ester Acylhydrolase | cholesterol-ester-9-eicose + H2O -> 9-eicosenoic acid + cholesterol | endoplasmic reticulum | 3.1.1.13 | Cel or Lipa | -
Acyl Coenzyme A:Cholesterol O-Acyltransferase | (8Z,11Z)-eicosadienoyl-CoA + cholesterol -> cholesterol-ester-8,11-eico + CoA | endoplasmic reticulum | 2.3.1.26 | Soat1 or Soat2 | -
Steryl-Ester Acylhydrolase | cholesterol-ester-8,11-eico + H2O -> 8,11-eicosadienoic acid + cholesterol | endoplasmic reticulum | 3.1.1.13 | Cel or Lipa | -
Acyl Coenzyme A:Cholesterol O-Acyltransferase | (5Z,8Z,11Z)-eicosatrienoyl-CoA + cholesterol -> cholesterol-ester-5,8,11-eico + CoA | endoplasmic reticulum | 2.3.1.26 | Soat1 or Soat2 | -
Steryl-Ester Acylhydrolase | cholesterol-ester-5,8,11-eico + H2O -> cholesterol + mead acid | endoplasmic reticulum | 3.1.1.13 | Cel or Lipa | -
Acyl Coenzyme A:Cholesterol O-Acyltransferase | cholesterol + heneicosanoyl-CoA -> cholesterol-ester-heneico + CoA | endoplasmic reticulum | 2.3.1.26 | Soat1 or Soat2 | -
Steryl-Ester Acylhydrolase | cholesterol-ester-heneico + H2O -> cholesterol + henicosanoic acid | endoplasmic reticulum | 3.1.1.13 | Cel or Lipa | -
Acyl Coenzyme A:Cholesterol O-Acyltransferase | cholesterol + docosanoyl-CoA -> cholesterol-ester-docosa + CoA | endoplasmic reticulum | 2.3.1.26 | Soat1 or Soat2 | -
Steryl-Ester Acylhydrolase | cholesterol-ester-docosa + H2O -> behenic acid + cholesterol | endoplasmic reticulum | 3.1.1.13 | Cel or Lipa | -
Acyl Coenzyme A:Cholesterol O-Acyltransferase | (13Z)-docosenoyl-CoA + cholesterol -> cholesterol-ester-13-docose + CoA | endoplasmic reticulum | 2.3.1.26 | Soat1 or Soat2 | -
Steryl-Ester Acylhydrolase | cholesterol-ester-13-docose + H2O -> cholesterol + cis-erucic acid | endoplasmic reticulum | 3.1.1.13 | Cel or Lipa | -
Acyl Coenzyme A:Cholesterol O-Acyltransferase | (11Z)-docosenoyl-CoA + cholesterol -> cholesterol-ester-11-docose + CoA | endoplasmic reticulum | 2.3.1.26 | Soat1 or Soat2 | -
Steryl-Ester Acylhydrolase | cholesterol-ester-11-docose + H2O -> cholesterol + cis-cetoleic acid | endoplasmic reticulum | 3.1.1.13 | Cel or Lipa | -
Acyl Coenzyme A:Cholesterol O-Acyltransferase | cholesterol + tricosanoyl-CoA -> cholesterol-ester-trico + CoA | endoplasmic reticulum | 2.3.1.26 | Soat1 or Soat2 | -
Steryl-Ester Acylhydrolase | cholesterol-ester-trico + H2O -> cholesterol + tricosanoic acid | endoplasmic reticulum | 3.1.1.13 | Cel or Lipa | -
Acyl Coenzyme A:Cholesterol O-Acyltransferase | cholesterol + tetracosanoyl-CoA -> cholesterol-ester-tetraco + CoA | endoplasmic reticulum | 2.3.1.26 | Soat1 or Soat2 | -
Steryl-Ester Acylhydrolase | cholesterol-ester-tetraco + H2O -> cholesterol + lignocerate | endoplasmic reticulum | 3.1.1.13 | Cel or Lipa | -
Acyl Coenzyme A:Cholesterol O-Acyltransferase | (15Z)-tetracosenoyl-CoA + cholesterol -> cholesterol-ester-15-tetra + CoA | endoplasmic reticulum | 2.3.1.26 | Soat1 or Soat2 | -
Steryl-Ester Acylhydrolase | cholesterol-ester-15-tetra + H2O -> cholesterol + nervonic acid | endoplasmic reticulum | 3.1.1.13 | Cel or Lipa | -
Acyl Coenzyme A:Cholesterol O-Acyltransferase | cholesterol + hexacosanoyl-CoA -> cholesterol-ester-hexacosa + CoA | endoplasmic reticulum | 2.3.1.26 | Soat1 or Soat2 | -
Steryl-Ester Acylhydrolase | cholesterol-ester-hexacosa + H2O -> cerotic acid + cholesterol | endoplasmic reticulum | 3.1.1.13 | Cel or Lipa | -
Acyl Coenzyme A:Cholesterol O-Acyltransferase | cholesterol + hexacosenoyl-CoA -> cholesterol-ester-hexecose + CoA | endoplasmic reticulum | 2.3.1.26 | Soat1 or Soat2 | -
Steryl-Ester Acylhydrolase | cholesterol-ester-hexecose + H2O -> cholesterol + ximenic acid | endoplasmic reticulum | 3.1.1.13 | Cel or Lipa | -
HMR_3661 | cholesterol + linolenoyl-CoA -> cholesterol-ester-linolen + CoA | endoplasmic reticulum | 2.3.1.26 | Soat1 or Soat2 | -
HMR_3720 | cholesterol-ester-linolen + H2O -> cholesterol + linolenate | endoplasmic reticulum | 3.1.1.13 | Cel or Lipa | -
Acyl Coenzyme A:Cholesterol O-Acyltransferase | (6Z,9Z,12Z,15Z)-octadecatetraenoyl-CoA + cholesterol -> cholesterol-ester-6,9,12,15-octa + CoA | endoplasmic reticulum | 2.3.1.26 | Soat1 or Soat2 | -
Steryl-Ester Acylhydrolase | cholesterol-ester-6,9,12,15-octa + H2O -> cholesterol + stearidonic acid | endoplasmic reticulum | 3.1.1.13 | Cel or Lipa | -
Acyl Coenzyme A:Cholesterol O-Acyltransferase | (8Z,11Z,14Z,17Z)-eicosatetraenoyl-CoA + cholesterol -> cholesterol-ester-8,11,14,17-eico + CoA | endoplasmic reticulum | 2.3.1.26 | Soat1 or Soat2 | -
Steryl-Ester Acylhydrolase | cholesterol-ester-8,11,14,17-eico + H2O -> cholesterol + omega-3-arachidonic acid | endoplasmic reticulum | 3.1.1.13 | Cel or Lipa | -
Acyl Coenzyme A:Cholesterol O-Acyltransferase | (5Z,8Z,11Z,14Z,17Z)-eicosapentaenoyl-CoA + cholesterol -> cholesterol-ester-5,8,11,14,17-eico + CoA | endoplasmic reticulum | 2.3.1.26 | Soat1 or Soat2 | -
Steryl-Ester Acylhydrolase | cholesterol-ester-5,8,11,14,17-eico + H2O -> cholesterol + EPA | endoplasmic reticulum | 3.1.1.13 | Cel or Lipa | -
Acyl Coenzyme A:Cholesterol O-Acyltransferase | (7Z,10Z,13Z,16Z,19Z)-docosapentaenoyl-CoA + cholesterol -> cholesterol-ester-7,10,13,16,19-docosa + CoA | endoplasmic reticulum | 2.3.1.26 | Soat1 or Soat2 | -
Steryl-Ester Acylhydrolase | cholesterol-ester-7,10,13,16,19-docosa + H2O -> cholesterol + DPA | endoplasmic reticulum | 3.1.1.13 | Cel or Lipa | -
Acyl Coenzyme A:Cholesterol O-Acyltransferase | (9Z,12Z,15Z,18Z,21Z)-tetracosapentaenoyl-CoA + cholesterol -> cholesterol-ester-9,12,15,18,21-tetra + CoA | endoplasmic reticulum | 2.3.1.26 | Soat1 or Soat2 | -
Steryl-Ester Acylhydrolase | cholesterol-ester-9,12,15,18,21-tetra + H2O -> (9Z,12Z,15Z,18Z,21Z)-TPA + cholesterol | endoplasmic reticulum | 3.1.1.13 | Cel or Lipa | -
Acyl Coenzyme A:Cholesterol O-Acyltransferase | (6Z,9Z,12Z,15Z,18Z,21Z)-tetracosahexaenoyl-CoA + cholesterol -> cholesterol-ester-6,9,12,15,18,21-tetra + CoA | endoplasmic reticulum | 2.3.1.26 | Soat1 or Soat2 | -
Steryl-Ester Acylhydrolase | cholesterol-ester-6,9,12,15,18,21-tetra + H2O -> (6Z,9Z,12Z,15Z,18Z,21Z)-THA + cholesterol | endoplasmic reticulum | 3.1.1.13 | Cel or Lipa | -
Acyl Coenzyme A:Cholesterol O-Acyltransferase | (4Z,7Z,10Z,13Z,16Z,19Z)-docosahexaenoyl-CoA + cholesterol -> cholesterol-ester-4,7,10,13,16,19-doco + CoA | endoplasmic reticulum | 2.3.1.26 | Soat1 or Soat2 | -
Steryl-Ester Acylhydrolase | cholesterol-ester-4,7,10,13,16,19-doco + H2O -> cholesterol + DHA | endoplasmic reticulum | 3.1.1.13 | Cel or Lipa | -
Acyl Coenzyme A:Cholesterol O-Acyltransferase | (11Z,14Z,17Z)-eicosatrienoyl-CoA + cholesterol -> cholesterol-ester-11,14,17-eico + CoA | endoplasmic reticulum | 2.3.1.26 | Soat1 or Soat2 | -
Steryl-Ester Acylhydrolase | cholesterol-ester-11,14,17-eico + H2O -> (11Z,14Z,17Z)-eicosatrienoic acid + cholesterol | endoplasmic reticulum | 3.1.1.13 | Cel or Lipa | -
Acyl Coenzyme A:Cholesterol O-Acyltransferase | 13,16,19-docosatrienoyl-CoA + cholesterol -> cholesterol-ester-13,16,19-doco + CoA | endoplasmic reticulum | 2.3.1.26 | Soat1 or Soat2 | -
Steryl-Ester Acylhydrolase | cholesterol-ester-13,16,19-doco + H2O -> 13,16,19-docosatrienoic acid + cholesterol | endoplasmic reticulum | 3.1.1.13 | Cel or Lipa | -
HMR_3671 | 10,13,16,19-docosatetraenoyl-CoA + cholesterol -> cholesterol-ester-10,13,16,19-docosa + CoA | endoplasmic reticulum | 2.3.1.26 | Soat1 or Soat2 | -
HMR_3672 | 12,15,18,21-tetracosatetraenoyl-CoA + cholesterol -> cholesterol-ester-12,15,18,21-tetracosa + CoA | endoplasmic reticulum | 2.3.1.26 | Soat1 or Soat2 | -
HMR_3731 | cholesterol-ester-12,15,18,21-tetracosa + H2O -> 12,15,18,21-tetracosatetraenoic acid + cholesterol | endoplasmic reticulum | 3.1.1.13 | Cel or Lipa | -
HMR_3673 | cholesterol + linoleoyl-CoA -> cholesterol-ester-lin + CoA | endoplasmic reticulum | 2.3.1.26 | Soat1 or Soat2 | -
HMR_3732 | cholesterol-ester-lin + H2O -> cholesterol + linoleate | endoplasmic reticulum | 3.1.1.13 | Cel or Lipa | -
HMR_3674 | cholesterol + gamma-linolenoyl-CoA -> cholesterol-ester-gamma-lin + CoA | endoplasmic reticulum | 2.3.1.26 | Soat1 or Soat2 | -
HMR_3733 | cholesterol-ester-gamma-lin + H2O -> cholesterol + gamma-linolenate | endoplasmic reticulum | 3.1.1.13 | Cel or Lipa | -
Acyl Coenzyme A:Cholesterol O-Acyltransferase | cholesterol + dihomo-gamma-linolenoyl-CoA -> cholesterol-ester-dihomo-gamma + CoA | endoplasmic reticulum | 2.3.1.26 | Soat1 or Soat2 | -
Steryl-Ester Acylhydrolase | cholesterol-ester-dihomo-gamma + H2O -> cholesterol + dihomo-gamma-linolenate | endoplasmic reticulum | 3.1.1.13 | Cel or Lipa | -
HMR_3676 | arachidonyl-CoA + cholesterol -> cholesterol-ester-arach + CoA | endoplasmic reticulum | 2.3.1.26 | Soat1 or Soat2 | -
HMR_3735 | cholesterol-ester-arach + H2O -> arachidonate + cholesterol | endoplasmic reticulum | 3.1.1.13 | Cel or Lipa | -
Acyl Coenzyme A:Cholesterol O-Acyltransferase | (7Z,10Z,13Z,16Z)-docosatetraenoyl-CoA + cholesterol -> cholesterol-ester-7,10,13,16-docosa + CoA | endoplasmic reticulum | 2.3.1.26 | Soat1 or Soat2 | -
Steryl-Ester Acylhydrolase | cholesterol-ester-7,10,13,16-docosa + H2O -> adrenic acid + cholesterol | endoplasmic reticulum | 3.1.1.13 | Cel or Lipa | -
Acyl Coenzyme A:Cholesterol O-Acyltransferase | (9Z,12Z,15Z,18Z)-tetracosatetraenoyl-CoA + cholesterol -> cholesterol-ester-9,12,15,18-tetraco + CoA | endoplasmic reticulum | 2.3.1.26 | Soat1 or Soat2 | -
Steryl-Ester Acylhydrolase | cholesterol-ester-9,12,15,18-tetraco + H2O -> (9Z,12Z,15Z,18Z)-TTA + cholesterol | endoplasmic reticulum | 3.1.1.13 | Cel or Lipa | -
Acyl Coenzyme A:Cholesterol O-Acyltransferase | (6Z,9Z,12Z,15Z,18Z)-tetracosapentaenoyl-CoA + cholesterol -> cholesterol-ester-6,9,12,15,18-tetraco + CoA | endoplasmic reticulum | 2.3.1.26 | Soat1 or Soat2 | -
Steryl-Ester Acylhydrolase | cholesterol-ester-6,9,12,15,18-tetraco + H2O -> (6Z,9Z,12Z,15Z,18Z)-TPA + cholesterol | endoplasmic reticulum | 3.1.1.13 | Cel or Lipa | -
Acyl Coenzyme A:Cholesterol O-Acyltransferase | (4Z,7Z,10Z,13Z,16Z)-docosapentaenoyl-CoA + cholesterol -> cholesterol-ester-4,7,10,13,16-docosa + CoA | endoplasmic reticulum | 2.3.1.26 | Soat1 or Soat2 | -
Steryl-Ester Acylhydrolase | cholesterol-ester-4,7,10,13,16-docosa + H2O -> (4Z,7Z,10Z,13Z,16Z)-DPA + cholesterol | endoplasmic reticulum | 3.1.1.13 | Cel or Lipa | -
Acyl Coenzyme A:Cholesterol O-Acyltransferase | (11Z,14Z)-eicosadienoyl-CoA + cholesterol -> cholesterol-ester-11,14-eicosa + CoA | endoplasmic reticulum | 2.3.1.26 | Soat1 or Soat2 | -
Steryl-Ester Acylhydrolase | cholesterol-ester-11,14-eicosa + H2O -> (11Z,14Z)-eicosadienoic acid + cholesterol | endoplasmic reticulum | 3.1.1.13 | Cel or Lipa | -
Acyl Coenzyme A:Cholesterol O-Acyltransferase | (13Z,16Z)-docosadienoyl-CoA + cholesterol -> cholesterol-ester-13,16-docosa + CoA | endoplasmic reticulum | 2.3.1.26 | Soat1 or Soat2 | -
Steryl-Ester Acylhydrolase | cholesterol-ester-13,16-docosa + H2O -> (13Z,16Z)-docosadienoic acid + cholesterol | endoplasmic reticulum | 3.1.1.13 | Cel or Lipa | -
HMR_3683 | 10,13,16-docosatrienoyl-CoA + cholesterol -> cholesterol-ester-10,13,16-docosa + CoA | endoplasmic reticulum | 2.3.1.26 | Soat1 or Soat2 | -
HMR_3742 | cholesterol-ester-10,13,16-docosa + H2O -> 10,13,16-docosatriynoic acid + cholesterol | endoplasmic reticulum | 3.1.1.13 | Cel or Lipa | -
HMR_3539 | cholesterol-ester-tridec + H2O -> cholesterol + tridecylic acid | lysosome | 3.1.1.13 | Cel or Lipa | -
HMR_3544 | cholesterol-ester-penta + H2O -> cholesterol + pentadecylic acid | lysosome | 3.1.1.13 | Cel or Lipa | -
HMR_3545 | cholesterol-ester-palm + H2O -> cholesterol + palmitate | lysosome | 3.1.1.13 | Cel or Lipa | -
HMR_3547 | cholesterol-ester-palmn + H2O -> cholesterol + palmitolate | lysosome | 3.1.1.13 | Cel or Lipa | -
HMR_3551 | cholesterol-ester-stea + H2O -> cholesterol + stearate | lysosome | 3.1.1.13 | Cel or Lipa | -
HMR_3552 | cholesterol-ester-ol + H2O -> cholesterol + oleate | lysosome | 3.1.1.13 | Cel or Lipa | -
HMR_3558 | cholesterol-ester-nanode + H2O -> cholesterol + nonadecylic acid | lysosome | 3.1.1.13 | Cel or Lipa | -
HMR_3569 | cholesterol-ester-trico + H2O -> cholesterol + tricosanoic acid | lysosome | 3.1.1.13 | Cel or Lipa | -
HMR_3570 | cholesterol-ester-tetraco + H2O -> cholesterol + lignocerate | lysosome | 3.1.1.13 | Cel or Lipa | -

Genes: Cel, Lipa, Soat1, Soat2

Subsystem: Formation and hydrolysis of cholesterol esters